Streptomycin biosynthesis - Streptococcus lingualis
KEGG pathway slin00521
Organism: Streptococcus lingualis (Prokaryotes > Bacteria > Bacilli > Streptococcus)
Genes are placed on KEGG's reference pathway by orthology. The organism may not use every step.
Only part of this genome's gene assignments is listed here.
Class: Metabolism > Biosynthesis of other secondary metabolites

[dTDP-L-Rha biosynthesis, Glc-1P => dTDP-L-Rha (module M00793, complete in this genome)]
Step 1: D-Glucose 1-phosphate => dTDP-glucose. dTTP + D-Glucose 1-phosphate <=> Diphosphate + dTDP-glucose (R02328, EC 2.7.7.24). Catalysed by glucose-1-phosphate thymidylyltransferase: rfbA (SM123_04420).
Step 2: dTDP-glucose => dTDP-4-oxo-6-deoxy-D-glucose. dTDP-glucose <=> dTDP-4-oxo-6-deoxy-D-glucose + H2O (R06513, EC 4.2.1.46). Catalysed by dTDP-glucose 4,6-dehydratase: rfbB (SM123_04430).
Step 3: dTDP-4-oxo-6-deoxy-D-glucose => dTDP-4-dehydro-beta-L-rhamnose. Reaction R06514.
Step 4: dTDP-4-dehydro-beta-L-rhamnose => dTDP-L-rhamnose. dTDP-L-rhamnose + NADP+ <=> dTDP-4-dehydro-beta-L-rhamnose + NADPH + H+ (R02777, EC 1.1.1.133). Catalysed by dTDP-4-dehydrorhamnose reductase: rfbD (SM123_06720).

[Further reactions]
* D-Glucose => D-Glucose 6-phosphate. ATP + D-Glucose <=> ADP + D-Glucose 6-phosphate (R00299, EC 2.7.1.2). Catalysed by glucokinase: SM123_05430.

[Modules complete in this genome]
* dTDP-L-Rha biosynthesis, Glc-1P => dTDP-L-Rha (M00793)
